Pathway: Nonribosomal peptide structures - Companilactobacillus crustorum
KEGG pathway lct01054
Organism: Companilactobacillus crustorum (Prokaryotes > Bacteria > Bacilli > Companilactobacillus)
Projected from a reference pathway through KEGG orthologs, so not all of it need apply to this organism.
Class: Metabolism > Metabolism of terpenoids and polyketides

Genes:
- BI355_0064: Aspartate racemase [K01779; EC 5.1.1.13]

Compounds on the reference map, across all species:
L-Serine; Viomycin; Bleomycin B2; Microcystin LR; Gramicidin S; Pristinamycin IA; Mycosubtilin; Tyrocidine; Fengycin; Surfactin; Lichenysin D; Iturin A; Bacillomycin D; Syringomycin; Bacitracin A; Aminomalonyl-[acp]; Colibactin
